Flp/Tad pili in Candidatus Fermentimicrarchaeum limneticum

Genome GCA_013426015.1 (Other_Archaea); 4 of 12 orthologous groups present.

- CpaA, Flp/Tad pilus assembly peptidase CpaA/TadV (COG4960): Sv326_1143 (QLJ53318.1, 289 aa), Sv326_1193 (QLJ53368.1, 362 aa)
- CpaF, Flp/Tad pilus assembly ATPase CpaF/TadA (COG4962): Sv326_0205 (QLJ52380.1, 733 aa), Sv326_0257 (QLJ52432.1, 502 aa), Sv326_0664 (QLJ52839.1, 489 aa)
- TadB, Flp/Tad pilus assembly platform protein TadB (COG4965): Sv326_0255 (QLJ52430.1, 337 aa), Sv326_0256 (QLJ52431.1, 289 aa), Sv326_0588 (QLJ52763.1, 340 aa), Sv326_1212 (QLJ53387.1, 334 aa)
- TadC, Flp/Tad pilus assembly platform protein TadC (COG2064): Sv326_0204 (QLJ52379.1, 288 aa), Sv326_0587 (QLJ52762.1, 287 aa), Sv326_0667 (QLJ52842.1, 330 aa), Sv326_1214 (QLJ53389.1, 285 aa)
Not found in this genome: CpaB (COG3745), CpaC (COG4964), CpaE (COG4963), Flp (COG3847), RcpB (COG6008), TadD (COG5010), TadE (COG4961), TadF (COG6007)
